Organism: Ruania alkalisoli RN3S43, genome GCF_014960965.1 (Actinomycetota); 21 of 26 orthologous groups of one pathway present.

- AlaS, Alanyl-tRNA synthetase (COG0013; EC 6.1.1.7): IM660_RS09920 (WP_193495121.1, 899 aa)
- ArgS, Arginyl-tRNA synthetase (COG0018; EC 6.1.1.19): IM660_RS00505 (WP_246465065.1, 604 aa)
- AspS, Aspartyl-tRNA synthetase (COG0173; EC 6.1.1.12): IM660_RS09955 (WP_193495139.1, 598 aa)
- CysS, Cysteinyl-tRNA synthetase (COG0215; EC 6.1.1.16): IM660_RS03835 (WP_193498100.1, 476 aa), IM660_RS08795 (WP_193498947.1, 419 aa)
- GatA, Asp-tRNAAsn/Glu-tRNAGln amidotransferase A subunit or related amidase (COG0154; EC 6.3.5.7): IM660_RS02740 (WP_210769064.1, 534 aa), IM660_RS12975 (WP_193496073.1, 512 aa), IM660_RS14250 (WP_246464962.1, 456 aa), IM660_RS17040 (WP_193496971.1, 482 aa)
- GatB, Asp-tRNAAsn/Glu-tRNAGln amidotransferase B subunit (COG0064): IM660_RS12970 (WP_193496071.1, 496 aa)
- GatC, Asp-tRNAAsn/Glu-tRNAGln amidotransferase C subunit (COG0721): IM660_RS12980 (WP_159623523.1, 99 aa)
- GRS1, Glycyl-tRNA synthetase (COG0423; EC 6.1.1.14): IM660_RS10880 (WP_246464905.1, 462 aa)
- HisS, Histidyl-tRNA synthetase (COG0124; EC 6.1.1.21): IM660_RS09975 (WP_193495149.1, 451 aa)
- IleS, Isoleucyl-tRNA synthetase (COG0060; EC 6.1.1.5): IM660_RS07265 (WP_193498679.1, 1093 aa)
- LeuS, Leucyl-tRNA synthetase (COG0495; EC 6.1.1.4): IM660_RS11105 (WP_193495519.1, 830 aa)
- LysU, Lysyl-tRNA synthetase (class II) (COG1190; EC 6.1.1.6): IM660_RS03700 (WP_246465116.1, 507 aa)
- MetG, Methionyl-tRNA synthetase (COG0143; EC 6.1.1.10): IM660_RS05030 (WP_193498308.1, 601 aa)
- PheS, Phenylalanyl-tRNA synthetase alpha subunit (COG0016; EC 6.1.1.20): IM660_RS08145 (WP_193498829.1, 360 aa)
- PheT, Phenylalanyl-tRNA synthetase beta subunit (COG0072; EC 6.1.1.20): IM660_RS08150 (WP_193498830.1, 887 aa)
- ProS, Prolyl-tRNA synthetase (COG0442; EC 6.1.1.15): IM660_RS07570 (WP_193498731.1, 599 aa)
- SerS, Seryl-tRNA synthetase (COG0172; EC 6.1.1.11): IM660_RS02540 (WP_193497872.1, 425 aa)
- TrpS, Tryptophanyl-tRNA synthetase (COG0180; EC 6.1.1.2): IM660_RS13195 (WP_193499406.1, 363 aa)
- TyrS, Tyrosyl-tRNA synthetase (COG0162; EC 6.1.1.1): IM660_RS08285 (WP_193498856.1, 422 aa)
- ThrS, Threonyl-tRNA synthetase (COG0441; EC 6.1.1.3): IM660_RS10080 (WP_193495185.1, 669 aa)
- ValS, Valyl-tRNA synthetase (COG0525; EC 6.1.1.9): IM660_RS07135 (WP_193498655.1, 887 aa)
Not found in this genome: AsnS (COG0017), GlyS (COG0751), GlyQ (COG0752), LysS (COG1384), SepRS (COG2024)

Pathway or system: Aminoacyl-tRNA synthetases.
